A KEGG organism pathway
Organism: Hafnia alvei (Prokaryotes > Bacteria > Enterobacteria > Hafnia)
Derived from the reference map by orthology, which does not show that the pathway is active here.
Only part of this genome's gene assignments is listed here.

[Reactions]
  2,4-Diamino-6-nitrotoluene <=> 2,4-Diamino-6-hydroxylaminotoluene (R08034, EC 1.12.99.6). Catalysed by hydrogenase small subunit: AT03_14615.

This pathway is Nitrotoluene degradation - Hafnia alvei.
KEGG pathway hav00633
Class: Metabolism > Xenobiotics biodegradation and metabolism
